# PRDM16
Organism: Homo sapiens
Modification: phosphorylation
Evidence: text mining, prediction, high-throughput screens or automatic expansion of pathway diagrams; not curated as such by hand; the effect may be indirect
Protein name: Histone-lysine N-methyltransferase PRDM16

Proteins and sites reported downstream:
- PPARG: Ser273 [REACH; PMID 22405074]